Alanine and aspartate metabolism in Bacillus rubiinfantis mt2
Subsystem of AGORA2 Bacillus rubiinfantis mt2, a genome-scale metabolic model of Bacillus rubiinfantis mt2, version 2.01. It holds 9 reactions and 12 genes.

1. Alanine glyoxylate aminotransferase (irreversible) (AGTi), EC 2.6.1.44
   L-alanine + glyoxylate -> Glycine + Pyruvate  (cytosol)
   Genes: unknown gene and BN1069_RS18770
   MetaNetX MNXR574

2. Alanine dehydrogenase (EC 1.4.1.1) (ALAD_R)
   L-alanine + H2O + NAD+ <-> H+ + NADH + Ammonium + Pyruvate  (cytosol)
   Genes: BN1069_RS15740
   MetaNetX MNXR81648

3. Alanine Racemase (ALAR), EC 5.1.1.1
   L-alanine <-> D-alanine  (cytosol)
   Genes: BN1069_RS19810
   Rhea 20252; KEGG R00401; MetaNetX MNXR95693

4. D-alanine--D-alanine ligase (EC 6.3.2.4) (ALAALA)
   2 D-alanine + ATP -> ADP + D-Alanyl-D-alanine + H+ + phosphate  (cytosol)
   MetaNetX MNXR614

5. L-Asparagine Amidohydrolase / Cyanoamino Acid Metabolism / Nitrogen Metabolism Ec:3.5.1.1 Ec:3.5.1.38 (r0127)
   L-asparagine + H2O -> L-aspartate + Ammonium  (cytosol)
   Genes: BN1069_RS09100
   MetaNetX MNXR81754

6. Argininosuccinate Synthase (ARGSS), EC 6.3.4.5
   L-aspartate + ATP + L-citrulline -> AMP + N(omega)-(L-Arginino)succinate + H+ + Diphosphate  (cytosol)
   Genes: BN1069_RS16315
   Rhea 10935; KEGG R01954; MetaNetX MNXR95949

7. Argininosuccinate Lyase (ARGSL), EC 4.3.2.1
   N(omega)-(L-Arginino)succinate <-> L-arginine + Fumarate  (cytosol)
   Genes: BN1069_RS16310
   Rhea 24023; KEGG R01086; MetaNetX MNXR95948

8. L-aspartase (ASPT), EC 4.3.1.1
   L-aspartate -> Fumarate + Ammonium  (cytosol)
   Genes: BN1069_RS13205 or BN1069_RS02300 or BN1069_RS03020
   Rhea 16604; KEGG R00490; MetaNetX MNXR96099

9. Aspartate Transaminase (ASPTA), EC 2.6.1.1
   2-Oxoglutarate + L-aspartate <-> L-glutamate + Oxaloacetate  (cytosol)
   Genes: BN1069_RS09370 or BN1069_RS18730 or BN1069_RS08590
   Rhea 21827; KEGG R00355; MetaNetX MNXR96079